One subsystem of EMBL GEMs Microbacterium oxydans BEL4b, a genome-scale metabolic model of Microbacterium oxydans BEL4b: 4 reactions and 3 genes.
The model file names no subsystems; reactions are grouped by the subsystem or pathway that their identifiers have in BiGG, VMH, KEGG or MetaCyc, so a group may be only a fragment of its pathway.

- Betaine aldehyde + H2O + NAD+ => Glycine betaine + 2 H+ + NADH in the cytosol. Betaine-aldehyde dehydrogenase (EC 1.2.1.8), encoded by WP_045280012.1 or WP_045280013.1.
- Glycine betaine + L-Homocysteine => L-Methionine + N,N-Dimethylglycine in the cytosol. Betaine-homocysteine S-methyltransferase (EC 2.1.1.5), no gene assigned.
- FAD + H2O + N,N-Dimethylglycine <=> FADH2 + Formaldehyde + Sarcosine in the cytosol. DMGDH, no gene assigned.
- Glycine + H+ + Lipoylprotein => CO2 + S Aminomethyldihydrolipoylprotein in the cytosol. Glycine-cleavage complex (EC 1.4.4.2), encoded by WP_082071718.1.

Subsystem: Glycine, serine and threonine metabolism